Pathway: Citrate cycle (TCA cycle) - Anaerobutyricum hallii
KEGG pathway ehl00020
Organism: Anaerobutyricum hallii (Prokaryotes > Bacteria > Clostridia > Anaerobutyricum)
Projected from a reference pathway through KEGG orthologs, so not all of it need apply to this organism.
Class: Metabolism > Carbohydrate metabolism

Citrate cycle, first carbon oxidation, oxaloacetate => 2-oxoglutarate (module M00010, complete in this genome):
(1) Oxaloacetate + Acetyl-CoA <=> Citrate. Citrate + CoA <=> Acetyl-CoA + H2O + Oxaloacetate (R00351, EC 2.3.3.1, 2.3.3.3, 2.3.3.5). Catalysed by citrate synthase: EHLA_3131; citrate (Re)-synthase: EHLA_0853.
(2) Citrate <=> Isocitrate. Citrate <=> cis-Aconitate + H2O (R01325, EC 4.2.1.3). Catalysed by aconitate hydratase: EHLA_2299. Then: Isocitrate <=> cis-Aconitate + H2O (R01900, EC 4.2.1.3). Catalysed by aconitate hydratase: EHLA_2299. Alternatively: Citrate <=> Isocitrate (R01324, EC 4.2.1.3). Catalysed by aconitate hydratase: EHLA_2299.
(3) Isocitrate => 2-Oxoglutarate. Isocitrate + NADP+ <=> Oxalosuccinate + NADPH + H+ (R01899, EC 1.1.1.42). Catalysed by isocitrate dehydrogenase: EHLA_2262. Then: Oxalosuccinate <=> 2-Oxoglutarate + CO2 (R00268, EC 1.1.1.42). Catalysed by isocitrate dehydrogenase: EHLA_2262. Alternatively: Isocitrate + NADP+ <=> 2-Oxoglutarate + CO2 + NADPH + H+ (R00267, EC 1.1.1.42). Catalysed by isocitrate dehydrogenase: EHLA_2262.

Further reactions:
- Fumarate <=> (S)-Malate. (S)-Malate <=> Fumarate + H2O (R01082, EC 4.2.1.2). Catalysed by fumarate hydratase subunit alpha: EHLA_0007; fumarate hydratase subunit beta: EHLA_0008.
- Pyruvate <=> Acetyl-CoA. 2 Reduced ferredoxin + Acetyl-CoA + CO2 + 2 H+ <=> 2 Oxidized ferredoxin + Pyruvate + CoA (R01196, EC 1.2.7.1). Catalysed by pyruvate ferredoxin oxidoreductase alpha subunit: EHLA_2456; pyruvate ferredoxin oxidoreductase beta subunit: EHLA_2457; pyruvate-ferredoxin/flavodoxin oxidoreductase: EHLA_0273.
- Oxaloacetate => Phosphoenolpyruvate. ATP + Oxaloacetate <=> ADP + Phosphoenolpyruvate + CO2 (R00341, EC 4.1.1.49). Catalysed by phosphoenolpyruvate carboxykinase (ATP): EHLA_0052.
- Pyruvate => Oxaloacetate. ATP + Pyruvate + HCO3- <=> ADP + Orthophosphate + Oxaloacetate (R00344, EC 6.4.1.1). Catalysed by pyruvate carboxylase: EHLA_1117, EHLA_2268.

Modules complete in this genome:
- Citrate cycle, first carbon oxidation, oxaloacetate => 2-oxoglutarate (M00010)
- Gluconeogenesis, oxaloacetate => fructose-6P (M00003)
- Pyruvate oxidation, pyruvate => acetyl-CoA (M00307)
